L-valine degradation in Sphingomonas endophytica

Class: Amino-acid degradation. Proteins placed by automatic annotation (unreviewed entries).

Member: 3-hydroxyisobutyrate dehydrogenase (EC 1.1.1.31). Genes: NS334_07005 (A0A147I542)
  3-hydroxy-2-methylpropanoate + NAD(+) = 2-methyl-3-oxopropanoate + NADH + H(+) [RHEA:17681]
